# Caprolactam degradation - Nocardia iowensis
KEGG pathway nie00930
Organism: Nocardia iowensis (Prokaryotes > Bacteria > Actinomycetota > Nocardia)
Projected from a reference pathway through KEGG orthologs, so not all of it need apply to this organism.
Class: Metabolism > Xenobiotics biodegradation and metabolism

Reactions
epsilon-Caprolactone => 6-Hydroxyhexanoic acid. epsilon-Caprolactone + H2O <=> 6-Hydroxyhexanoic acid (R03751, EC 3.1.1.83). Catalysed by epsilon-lactone hydrolase: KV110_09705, KV110_34610.
Adipate semialdehyde => Adipate. Adipate semialdehyde + NADP+ + H2O <=> Adipate + NADPH + H+ (R05099, EC 1.2.1.4). Catalysed by NADP-dependent aldehyde dehydrogenase: KV110_32105.
5-Carboxy-2-pentenoyl-CoA => (3S)-3-Hydroxyadipyl-CoA. 5-Carboxy-2-pentenoyl-CoA + H2O <=> (3S)-3-Hydroxyadipyl-CoA (R06942, EC 4.2.1.17). Catalysed by enoyl-CoA hydratase: KV110_06660, KV110_28500, KV110_31125; 3-hydroxyacyl-CoA dehydrogenase / enoyl-CoA hydratase / 3-hydroxybutyryl-CoA epimerase: KV110_01935.
(3S)-3-Hydroxyadipyl-CoA => 3-Oxoadipyl-CoA. (3S)-3-Hydroxyadipyl-CoA + NAD+ <=> 3-Oxoadipyl-CoA + NADH + H+ (R06941, EC 1.1.1.35). Catalysed by 3-hydroxyacyl-CoA dehydrogenase / enoyl-CoA hydratase / 3-hydroxybutyryl-CoA epimerase: KV110_01935.
Cyclohexane => Cyclohexanol. Cyclohexane + Oxygen + NADH + H+ <=> Cyclohexanol + NAD+ + H2O (R06945, EC 1.14.15.3). Catalysed by alkane 1-monooxygenase: KV110_17620, KV110_26400, KV110_34160, KV110_34180.
